Thiamine biosynthesis in Micropruina glycogenica

Genome GCF_900289045.1 (Actinomycetota); 2 of 11 orthologous groups present.

- ThiE, Thiamine monophosphate synthase (COG0352; EC 2.5.1.3): MPLG2_RS11085 (WP_158681082.1, 264 aa)
  (1) 2-[(2R,5Z)-2-carboxy-4-methylthiazol-5(2H)-ylidene]ethyl phosphate + 4-amino-2-methyl-5-(diphosphooxymethyl)pyrimidine + 2 H(+) = thiamine phosphate + CO2 + diphosphate. (2) 2-(2-carboxy-4-methylthiazol-5-yl)ethyl phosphate + 4-amino-2-methyl-5-(diphosphooxymethyl)pyrimidine + 2 H(+) = thiamine phosphate + CO2 + diphosphate. (3) 4-methyl-5-(2-phosphooxyethyl)-thiazole + 4-amino-2-methyl-5-(diphosphooxymethyl)pyrimidine + H(+) = thiamine phosphate + diphosphate
- ThiL, Thiamine monophosphate kinase (COG0611; EC 2.7.4.16): MPLG2_RS07495 (WP_105185587.1, 315 aa)
  thiamine phosphate + ATP = thiamine diphosphate + ADP
Not found in this genome: ThiC (COG0422), ThiD (COG0351), ThiS (COG2104), ThiI (COG0301), ThiG (COG2022), ThiH (COG1060), ThiM (COG2145), ThiN (COG1564), ThiR (COG1992)
